Redox homeostasis > thiol-based redox regulation > peroxiredoxin activities > atypical 2-Cys peroxiredoxin (PrxQ)
Populus trichocarpa, MapMan bin assignment (PLAZA 5.0)

Identifier: 10.4.2.2
Parent bin: Redox homeostasis > thiol-based redox regulation > peroxiredoxin activities

Genes assigned to this bin (2):
- LOC7455648 (peroxiredoxin Q, chloroplastic)
- LOC7490532 (peroxiredoxin Q, chloroplastic)
